Membrane Lipid Metabolism in Vibrio natriegens NBRC 15636 = ATCC 14048 = DSM 759
Subsystem of model_VN_M9_vio-o2 (27410/group-assignment-2021-group_1_vibrio_natriegens_2021), a genome-scale metabolic model of Vibrio natriegens NBRC 15636 = ATCC 14048 = DSM 759. It holds 61 reactions and 37 genes.
The model file names no subsystems; reactions are grouped by the subsystem or pathway that their identifiers have in BiGG, VMH, KEGG or MetaCyc, so a group may be only a fragment of its pathway.

reaction | equation | compartment | EC | gene rule | PMID
Acyl-CoA dehydrogenase (butanoyl-CoA) | Butanoyl-CoA + FAD ⇌ Crotonoyl-CoA + FADH2 | cytosol | 1.3.99.3 | WP_020333001.1 or WP_020335125.1 or WP_020336012.1 | -
3-hydroxyacyl-CoA dehydratase (3-hydroxybutanoyl-CoA) | (S)-3-Hydroxybutanoyl-CoA ⇌ Crotonoyl-CoA + H2O | cytosol | 4.2.1.55 | WP_014230439.1 or WP_020333788.1 or WP_020334579.1 or WP_020336011.1 | -
Acyl-CoA dehydrogenase (hexanoyl-CoA) | FAD + Hexanoyl-CoA (n-C6:0CoA) ⇌ FADH2 + Trans-Hex-2-enoyl-CoA | cytosol | 1.3.99.3 | WP_020333001.1 or WP_020335125.1 or WP_020336012.1 | -
3-hydroxyacyl-CoA dehydratase (3-hydroxyhexanoyl-CoA) | (S)-3-Hydroxyhexanoyl-CoA ⇌ H2O + Trans-Hex-2-enoyl-CoA | cytosol | 4.2.1.74 | WP_014230439.1 or WP_020333788.1 or WP_020334579.1 or WP_020336011.1 | -
Acyl-CoA dehydrogenase (octanoyl-CoA) | FAD + Octanoyl-CoA (n-C8:0CoA) ⇌ FADH2 + Trans-Oct-2-enoyl-CoA | cytosol | 1.3.99.3 | WP_020333001.1 or WP_020335125.1 or WP_020336012.1 | -
3-hydroxyacyl-CoA dehydratase (3-hydroxyoctanoyl-CoA) | (S)-3-Hydroxyoctanoyl-CoA ⇌ H2O + Trans-Oct-2-enoyl-CoA | cytosol | 4.2.1.74 | WP_014230439.1 or WP_020333788.1 or WP_020334579.1 or WP_020336011.1 | -
Acyl-CoA dehydrogenase (dodecanoyl-CoA) | Dodecanoyl-CoA (n-C12:0CoA) + FAD → Trans-Dodec-2-enoyl-CoA + FADH2 | cytosol | 1.3.99.3 | WP_020333001.1 or WP_020335125.1 or WP_020336012.1 | -
3-hydroxyacyl-CoA dehydratase (3-hydroxydodecanoyl-CoA) | (S)-3-Hydroxydodecanoyl-CoA ⇌ Trans-Dodec-2-enoyl-CoA + H2O | cytosol | 4.2.1.74 | WP_014230439.1 or WP_020333788.1 or WP_020334579.1 or WP_020336011.1 | -
Acyl-CoA dehydrogenase (tetradecanoyl-CoA) | FAD + Tetradecanoyl-CoA (n-C14:0CoA) ⇌ FADH2 + Trans-Tetradec-2-enoyl-CoA | cytosol | 1.3.99.3 | WP_020333001.1 or WP_020335125.1 or WP_020336012.1 | -
3-cis-2-trans-enoyl-CoA isomerase | Tetradecenoyl-CoA (n-C14:1CoA) ⇌ Trans-Tetradec-2-enoyl-CoA | cytosol | 5.3.3.8 | WP_014230439.1 or WP_014230768.1 or WP_020333788.1 or WP_020336011.1 | -
3-hydroxyacyl-CoA dehydratase (3-hydroxytetradecanoyl-CoA) | (S)-3-Hydroxytetradecanoyl-CoA ⇌ H2O + Trans-Tetradec-2-enoyl-CoA | cytosol | 4.2.1.74 | WP_014230439.1 or WP_020333788.1 or WP_020334579.1 or WP_020336011.1 | -
Acyl-CoA dehydrogenase (octadecanoyl-CoA) | FAD + Stearoyl-CoA (n-C18:0CoA) ⇌ FADH2 + Trans-Octadec-2-enoyl-CoA | cytosol | - | WP_020335125.1 or WP_020336012.1 | -
3-cis-2-trans-enoyl-CoA isomerase | Octadecenoyl-CoA (n-C18:1CoA) ⇌ Trans-Octadec-2-enoyl-CoA | cytosol | 5.3.3.8 | WP_014230439.1 or WP_014230768.1 or WP_020333788.1 or WP_020336011.1 | -
3-hydroxyacyl-CoA dehydratase (3-hydroxyoctadecanoyl-CoA) | (S)-3-Hydroxyoctadecanoyl-CoA ⇌ H2O + Trans-Octadec-2-enoyl-CoA | cytosol | 4.2.1.134 | WP_014230439.1 or WP_020333788.1 or WP_020334579.1 or WP_020336011.1 | -
3-cis-2-trans-enoyl-CoA isomerase | Hexadecenoyl-CoA (n-C16:1CoA) ⇌ Trans-Hexadec-2-enoyl-CoA | cytosol | 5.3.3.8 | WP_014230439.1 or WP_014230768.1 or WP_020333788.1 or WP_020336011.1 | -
Acyl-CoA dehydrogenase (hexadecanoyl-CoA) | FAD + Palmitoyl-CoA (n-C16:0CoA) ⇌ FADH2 + Trans-Hexadec-2-enoyl-CoA | cytosol | 1.3.99.3 | WP_020333001.1 or WP_020335125.1 or WP_020336012.1 | -
3-hydroxyacyl-CoA dehydratase (3-hydroxyhexadecanoyl-CoA) | (S)-3-Hydroxyhexadecanoyl-CoA ⇌ H2O + Trans-Hexadec-2-enoyl-CoA | cytosol | 4.2.1.74 | WP_014230439.1 or WP_020333788.1 or WP_020334579.1 or WP_020336011.1 | -
Acetyl-CoA C-acetyltransferase | 2 Acetyl-CoA ⇌ Acetoacetyl-CoA + CoA | cytosol | 2.3.1.9 | WP_020333587.1 or WP_020334580.1 or WP_031779209.1 or WP_061778630.1 | -
3-hydroxyacyl-CoA dehydrogenase (acetoacetyl-CoA) | Acetoacetyl-CoA + H+ + NADH ⇌ (S)-3-Hydroxybutanoyl-CoA + NAD+ | cytosol | 1.1.1.35 | WP_014230439.1 or WP_020334579.1 | -
3-hydroxyacyl-CoA dehydrogenase (acetoacetyl-CoA) | (S)-3-Hydroxybutanoyl-CoA + NAD+ → Acetoacetyl-CoA + H+ + NADH | cytosol | 1.1.1.35 | WP_014230439.1 or WP_014230768.1 or WP_020334579.1 | -
3-ketoacyl-CoA thiolase | Acetoacetyl-CoA + CoA → 2 Acetyl-CoA | cytosol | 2.3.1.9 | WP_020333587.1 or WP_020333785.1 or WP_020334580.1 | -
Acetyl-CoA C-acyltransferase (butanoyl-CoA) (r) | Acetyl-CoA + Butanoyl-CoA ⇌ 3-Oxohexanoyl-CoA + CoA | cytosol | 2.3.1.9 | WP_020333587.1 or WP_020334580.1 or WP_031779209.1 | -
3-hydroxyacyl-CoA dehydrogenase (3-oxohexanoyl-CoA) | 3-Oxohexanoyl-CoA + H+ + NADH ⇌ (S)-3-Hydroxyhexanoyl-CoA + NAD+ | cytosol | 1.1.1.35 | WP_014230439.1 or WP_020334579.1 | -
3-hydroxyacyl-CoA dehydrogenase (3-oxohexanoyl-CoA) | (S)-3-Hydroxyhexanoyl-CoA + NAD+ → 3-Oxohexanoyl-CoA + H+ + NADH | cytosol | 1.1.1.35 | WP_014230439.1 or WP_014230768.1 or WP_020334579.1 | -
Acetyl-CoA C-acyltransferase (hexanoyl-CoA) (r) | Acetyl-CoA + Hexanoyl-CoA (n-C6:0CoA) ⇌ 3-Oxooctanoyl-CoA + CoA | cytosol | 2.3.1.9 | WP_020333587.1 or WP_020334580.1 | -
3-hydroxyacyl-CoA dehydrogenase (3-oxooctanoyl-CoA) | 3-Oxooctanoyl-CoA + H+ + NADH ⇌ (S)-3-Hydroxyoctanoyl-CoA + NAD+ | cytosol | 1.1.1.35 | WP_014230439.1 or WP_020334579.1 | -
3-hydroxyacyl-CoA dehydrogenase (3-oxooctanoyl-CoA) | (S)-3-Hydroxyoctanoyl-CoA + NAD+ → 3-Oxooctanoyl-CoA + H+ + NADH | cytosol | 1.1.1.35 | WP_014230439.1 or WP_014230768.1 or WP_020334579.1 | -
Acetyl-CoA C-acyltransferase (octanoyl-CoA) (r) | Acetyl-CoA + Octanoyl-CoA (n-C8:0CoA) ⇌ 3-Oxodecanoyl-CoA + CoA | cytosol | 2.3.1.9 | WP_020333587.1 or WP_020334580.1 | -
3-hydroxyacyl-CoA dehydrogenase (3-oxodecanoyl-CoA) | 3-Oxodecanoyl-CoA + H+ + NADH ⇌ (S)-3-Hydroxydecanoyl-CoA + NAD+ | cytosol | 1.1.1.35 | WP_014230439.1 or WP_020334579.1 | -
3-hydroxyacyl-CoA dehydratase (3-hydroxydecanoyl-CoA) | (S)-3-Hydroxydecanoyl-CoA ⇌ Trans-Dec-2-enoyl-CoA + H2O | cytosol | 4.2.1.74 | WP_014230439.1 or WP_020333788.1 or WP_020334579.1 or WP_020336011.1 | -
Acyl-CoA dehydrogenase (decanoyl-CoA) | Decanoyl-CoA (n-C10:0CoA) + FAD ⇌ Trans-Dec-2-enoyl-CoA + FADH2 | cytosol | 1.3.99.3 | WP_020333001.1 or WP_020335125.1 or WP_020336012.1 | -
3-hydroxyacyl-CoA dehydrogenase (3-oxodecanoyl-CoA) | (S)-3-Hydroxydecanoyl-CoA + NAD+ → 3-Oxodecanoyl-CoA + H+ + NADH | cytosol | 1.1.1.35 | WP_014230439.1 or WP_014230768.1 or WP_020334579.1 | -
Acetyl-CoA C-acyltransferase (dodecanoyl-CoA) (r) | Acetyl-CoA + Dodecanoyl-CoA (n-C12:0CoA) ⇌ 3-Oxotetradecanoyl-CoA + CoA | cytosol | 2.3.1.9 | WP_020333587.1 or WP_020334580.1 | -
3-hydroxyacyl-CoA dehydrogenase (3-oxotetradecanoyl-CoA) | 3-Oxotetradecanoyl-CoA + H+ + NADH ⇌ (S)-3-Hydroxytetradecanoyl-CoA + NAD+ | cytosol | 1.1.1.35 | WP_014230439.1 or WP_020334579.1 | -
3-hydroxyacyl-CoA dehydrogenase (3-oxotetradecanoyl-CoA) | (S)-3-Hydroxytetradecanoyl-CoA + NAD+ → 3-Oxotetradecanoyl-CoA + H+ + NADH | cytosol | 1.1.1.35 | WP_014230439.1 or WP_014230768.1 or WP_020334579.1 | -
Acetyl-CoA C-acyltransferase (tetradecanoyl-CoA) (r) | Acetyl-CoA + Tetradecanoyl-CoA (n-C14:0CoA) ⇌ 3-Oxohexadecanoyl-CoA + CoA | cytosol | 2.3.1.9 | WP_020333587.1 or WP_020334580.1 | -
3-hydroxyacyl-CoA dehydrogenase (3-oxohexadecanoyl-CoA) | 3-Oxohexadecanoyl-CoA + H+ + NADH ⇌ (S)-3-Hydroxyhexadecanoyl-CoA + NAD+ | cytosol | 1.1.1.35 | WP_014230439.1 or WP_020334579.1 | -
3-hydroxyacyl-CoA dehydrogenase (3-oxohexadecanoyl-CoA) | (S)-3-Hydroxyhexadecanoyl-CoA + NAD+ → 3-Oxohexadecanoyl-CoA + H+ + NADH | cytosol | 1.1.1.35 | WP_014230439.1 or WP_014230768.1 or WP_020334579.1 | -
Acetyl-CoA acyltransferase (hexadecanoyl-CoA), (r) | 3-Oxooctadecanoyl-CoA + CoA ⇌ Acetyl-CoA + Palmitoyl-CoA (n-C16:0CoA) | cytosol | - | WP_020333587.1 or WP_020334580.1 | -
Acetyl-CoA carboxylase | Acetyl-CoA + ATP + Bicarbonate → ADP + H+ + Malonyl-CoA + Phosphate | cytosol | 6.4.1.2 | WP_014232608.1 or (WP_014233260.1 and WP_014233261.1 and WP_020335136.1) or (WP_014232608.1 and WP_014233260.1 and WP_014233261.1 and WP_020335136.1) | -
Malonyl-CoA-ACP transacylase | Acyl carrier protein + Malonyl-CoA ⇌ CoA + Malonyl-[acyl-carrier protein] | cytosol | 2.3.1.86 | WP_020332916.1 or WP_020335642.1 or (WP_004406112.1 and WP_020335642.1) | -
Fatty acid biosynthesis (n-C12:0) | Acetoacetyl-ACP + 14 H+ + 4 Malonyl-[acyl-carrier protein] + 10 NADPH → 4 Acyl carrier protein + 4 CO2 + Dodecanoyl-ACP (n-C12:0ACP) + 5 H2O + 10 NADP+ | cytosol | - | (WP_014231880.1 and WP_014232490.1 and WP_024372813.1) or (WP_014231880.1 and WP_014232616.1 and WP_024372813.1) or (WP_014232490.1 and WP_014232754.1 and WP_024372813.1) or (WP_014232616.1 and WP_014232754.1 and WP_024372813.1) | -
Acetyl-CoA ACP transacylase | Acyl carrier protein + Acetyl-CoA ⇌ Acetyl-ACP + CoA | cytosol | 2.3.1.86 | WP_014232616.1 or WP_020334842.1 or WP_020335643.1 or (WP_004406112.1 and WP_020335643.1) | -
Beta-ketoacyl-ACP synthase | Acetyl-ACP + H+ + Malonyl-[acyl-carrier protein] → Acyl carrier protein + Acetoacetyl-ACP + CO2 | cytosol | 2.3.1.86 | WP_014232490.1 or WP_014232616.1 or WP_020334842.1 | -
Fatty acid biosynthesis (n-C14:0) | Acetoacetyl-ACP + 17 H+ + 5 Malonyl-[acyl-carrier protein] + 12 NADPH → 5 Acyl carrier protein + 5 CO2 + 6 H2O + Myristoyl-ACP (n-C14:0ACP) + 12 NADP+ | cytosol | - | WP_020333736.1 or (WP_014231880.1 and WP_014232490.1 and WP_024372813.1) or (WP_014231880.1 and WP_014232616.1 and WP_024372813.1) or (WP_014232490.1 and WP_014232754.1 and WP_024372813.1) or (WP_014232616.1 and WP_014232754.1 and WP_024372813.1) | -
Phosphatidic acid synthase (Ecoli) | Glycerol 3-phosphate + 0.14 Cis-hexadec-9-enoyl-[acyl-carrier protein] (n-C16:1) + 0.04 Myristoyl-ACP (n-C14:0ACP) + Cis-octadec-11-enoyl-[acyl-carrier protein] (n-C18:1) + 0.72 Palmitoyl-ACP (n-C16:0ACP) + 0.1 Cis-tetradec-7-enoyl-[acyl-carrier protein] (n-C14:1) → 2 Acyl carrier protein + 0.02 Phosphatidate (E.coli) | cytosol | - | WP_014233066.1 and WP_020334036.1 | -
CDP-Diacylglycerol synthetase (Ecoli) | CTP + H+ + 0.02 Phosphatidate (E.coli) ⇌ Diphosphate + 0.02 CDPdiacylglycerol (E coli) | cytosol | - | WP_024373059.1 | -
Phosphatidylserine syntase (Ecoli) | L-Serine + 0.02 CDPdiacylglycerol (E coli) ⇌ CMP + H+ + 0.02 Phosphatidylserine (Ecoli) | cytosol | - | WP_020334021.1 | -
Phosphatidylserine decarboxylase (Ecoli) | H+ + 0.02 Phosphatidylserine (Ecoli) → CO2 + 0.02 Phosphatidylethanolamine (ecoli) | cytosol | 4.1.1.65 | WP_020336190.1 | -
Fatty acid biosynthesis (n-C14:1) | Acetoacetyl-ACP + 16 H+ + 5 Malonyl-[acyl-carrier protein] + 11 NADPH → 5 Acyl carrier protein + 5 CO2 + 6 H2O + 11 NADP+ + Cis-tetradec-7-enoyl-[acyl-carrier protein] (n-C14:1) | cytosol | - | WP_014231880.1 and WP_014232616.1 and WP_014232754.1 and WP_024372813.1 | -
Fatty acid biosynthesis (n-C16:0) | Acetoacetyl-ACP + 20 H+ + 6 Malonyl-[acyl-carrier protein] + 14 NADPH → 6 Acyl carrier protein + 6 CO2 + 7 H2O + 14 NADP+ + Palmitoyl-ACP (n-C16:0ACP) | cytosol | - | WP_020333736.1 or (WP_014231880.1 and WP_014232490.1 and WP_024372813.1) or (WP_014231880.1 and WP_014232616.1 and WP_024372813.1) or (WP_014232490.1 and WP_014232754.1 and WP_024372813.1) or (WP_014232616.1 and WP_014232754.1 and WP_024372813.1) | -
Fatty acid biosynthesis (n-C16:1) | Acetoacetyl-ACP + 19 H+ + 6 Malonyl-[acyl-carrier protein] + 13 NADPH → 6 Acyl carrier protein + 6 CO2 + 7 H2O + Cis-hexadec-9-enoyl-[acyl-carrier protein] (n-C16:1) + 13 NADP+ | cytosol | - | WP_014231880.1 and WP_014232616.1 and WP_014232754.1 and WP_024372813.1 | -
Fatty acid biosynthesis (n-C18:1) | Acetoacetyl-ACP + 22 H+ + 7 Malonyl-[acyl-carrier protein] + 15 NADPH → 7 Acyl carrier protein + 7 CO2 + 8 H2O + 15 NADP+ + Cis-octadec-11-enoyl-[acyl-carrier protein] (n-C18:1) | cytosol | - | WP_020333736.1 or (WP_014231880.1 and WP_014232490.1 and WP_014232616.1 and WP_014232754.1 and WP_024372813.1) | -
3-hydroxy-myristoyl-ACP synthesis | Dodecanoyl-ACP (n-C12:0ACP) + 2 H+ + Malonyl-[acyl-carrier protein] + NADPH → (R)-3-Hydroxytetradecanoyl-[acyl-carrier protein] + Acyl carrier protein + CO2 + NADP+ | cytosol | - | WP_014233785.1 or WP_020334103.1 or (WP_014232490.1 and WP_024372813.1) or (WP_014232616.1 and WP_024372813.1) | -
Beta-ketoacyl-ACP synthase (2) | Acetyl-CoA + H+ + Malonyl-[acyl-carrier protein] → Acetoacetyl-ACP + CO2 + CoA | cytosol | 2.3.1.180 | WP_020334842.1 or WP_020335643.1 | -
Malonyl-ACP decarboxylase | H+ + Malonyl-[acyl-carrier protein] → Acetyl-ACP + CO2 | cytosol | 4.1.1.87 | WP_014232616.1 or WP_020334842.1 or (WP_020332912.1 and WP_020332913.1) | -
Acetyl-CoA C-acyltransferase (decanoyl-CoA) (r) | 3-Oxododecanoyl-CoA + CoA → Acetyl-CoA + Decanoyl-CoA (n-C10:0CoA) | cytosol | 2.3.1.9 | WP_020333587.1 or WP_020334580.1 | -
3-hydroxyacyl-CoA dehydrogenase (3-oxododecanoyl-CoA) | 3-Oxododecanoyl-CoA + H+ + NADH ⇌ (S)-3-Hydroxydodecanoyl-CoA + NAD+ | cytosol | 1.1.1.35 | WP_014230439.1 or WP_020334579.1 | -
3-hydroxyacyl-CoA dehydrogenase (3-oxododecanoyl-CoA) | (S)-3-Hydroxydodecanoyl-CoA + NAD+ → 3-Oxododecanoyl-CoA + H+ + NADH | cytosol | 1.1.1.35 | WP_014230439.1 or WP_014230768.1 or WP_020334579.1 | -
3-hydroxyacyl-CoA dehydrogenase (3-oxooctadecanoyl-CoA), peroxisomal | 3-Oxooctadecanoyl-CoA + H+ + NADH ⇌ (S)-3-Hydroxyoctadecanoyl-CoA + NAD+ | cytosol | 1.1.1.35 | WP_014230439.1 or WP_020334579.1 | -
3-hydroxyacyl-CoA dehydrogenase (3-oxooctadecanoyl-CoA) | (S)-3-Hydroxyoctadecanoyl-CoA + NAD+ → 3-Oxooctadecanoyl-CoA + H+ + NADH | cytosol | 1.1.1.35 | WP_014230439.1 or WP_014230768.1 or WP_020334579.1 | -

Genes: WP_020333587.1, WP_020334580.1, WP_031779209.1, WP_061778630.1, WP_014232608.1, WP_014233260.1, WP_014233261.1, WP_020335136.1, WP_020333001.1, WP_020335125.1, WP_020336012.1, WP_014232616.1, WP_020334842.1, WP_020335643.1, WP_004406112.1, WP_014231880.1, WP_014232490.1, WP_024372813.1, WP_014232754.1, WP_020333736.1, WP_014230439.1, WP_014230768.1, WP_020333788.1, WP_020336011.1, WP_024373059.1, WP_020334579.1, WP_014233785.1, WP_020334103.1, WP_020333785.1, WP_020332912.1, WP_020332913.1, WP_020332916.1, WP_020335642.1, WP_014233066.1, WP_020334036.1, WP_020336190.1, WP_020334021.1